Peroxisome - Methylophaga frappieri
KEGG pathway mec04146
Organism: Methylophaga frappieri (Prokaryotes > Bacteria > other Gammaproteobacteria > Methylophaga)
The steps and any description are KEGG's general ones. This genome's genes are matched to them by orthology.
Only part of this genome's gene assignments is listed here.
Class: Cellular Processes > Transport and catabolism

[Genes]
  Q7C_103: Isocitrate dehydrogenase (NADP) [K00031; EC 1.1.1.42]
  Q7C_2531: Long-chain-fatty-acid--CoA ligase [K01897; EC 6.2.1.3]
  Q7C_409: Long-chain-fatty-acid--CoA ligase [K01897; EC 6.2.1.3]
  Q7C_2659: Superoxide dismutase (Fe) [K04564; EC 1.15.1.1]
